# Polyketide sugar unit biosynthesis - Streptococcus dentalis
KEGG pathway sden00523
Organism: Streptococcus dentalis (Prokaryotes > Bacteria > Bacilli > Streptococcus)
Projected from a reference pathway through KEGG orthologs, so not all of it need apply to this organism.
Class: Metabolism > Metabolism of terpenoids and polyketides

## dTDP-L-Rha biosynthesis, Glc-1P => dTDP-L-Rha (module M00793, complete in this genome)
(1) D-Glucose 1-phosphate => dTDP-glucose. dTTP + D-Glucose 1-phosphate <=> Diphosphate + dTDP-glucose (R02328, EC 2.7.7.24). Catalysed by glucose-1-phosphate thymidylyltransferase: rfbA (SM121_05605).
(2) dTDP-glucose => dTDP-4-oxo-6-deoxy-D-glucose. dTDP-glucose <=> dTDP-4-oxo-6-deoxy-D-glucose + H2O (R06513, EC 4.2.1.46). Catalysed by dTDP-glucose 4,6-dehydratase: rfbB (SM121_05615).
(3) dTDP-4-oxo-6-deoxy-D-glucose <=> dTDP-4-dehydro-beta-L-rhamnose (R06514, EC 5.1.3.13). Catalysed by dTDP-4-dehydrorhamnose 3,5-epimerase: SM121_05610.
(4) dTDP-4-dehydro-beta-L-rhamnose => dTDP-L-rhamnose. dTDP-L-rhamnose + NADP+ <=> dTDP-4-dehydro-beta-L-rhamnose + NADPH + H+ (R02777, EC 1.1.1.133). Catalysed by dTDP-4-dehydrorhamnose reductase: rfbD (SM121_07865).

## Modules complete in this genome
* dTDP-L-Rha biosynthesis, Glc-1P => dTDP-L-Rha (M00793)
